# Carbohydrate metabolism > oligosaccharide metabolism > galactinol synthase

Organism: Secale cereale
Source: MapMan bin assignment (PLAZA 5.0)

Genes assigned to this bin (5):
GWHGASIY006313, GWHGASIY006314, GWHGASIY006370, GWHGASIY006380, GWHGASIY038918

Identifier: 3.4.1
Parent bin: Carbohydrate metabolism > oligosaccharide metabolism
